Organism: Geobacter metallireducens GS-15, genome GCF_000012925.1 (Thermodesulfobacteriota); 2 of 4 orthologous groups of one pathway present.

- FhaC, Two-partner (type Vb) secretion system  protein, HlyB/FhaC/ShlB/HecB family (COG2831): GMET_RS07335 (WP_004511613.1, 555 aa)
- TamB, Autotransporter translocation and assembly protein TamB (COG2911): GMET_RS14075 (WP_004514675.1, 1377 aa)
Not found in this genome: Hia (COG5295), EstA (COG5571)

Pathway or system: Type V secretion system.
